MapMan bin: Amino acid metabolism > biosynthesis > aspartate family > aspartate-derived amino acids > isoleucine > acetolactate synthase complex > catalytic subunit
Species: Erigeron canadensis
Database: MapMan bin assignment (PLAZA 5.0)
Identifier: 4.1.2.2.8.3.1
Parent bin: Amino acid metabolism > biosynthesis > aspartate family > aspartate-derived amino acids > isoleucine > acetolactate synthase complex

Genes assigned to this bin (1):
- ECA232G1339
